L-methionine biosynthesis via salvage pathway in Winkia neuii BV029A5

Class: Amino-acid biosynthesis. Proteins placed by automatic annotation (unreviewed entries).

Other members. Genes: HMPREF9240_01221 (K0YSK3)
